CTP biosynthesis via de novo pathway in Pontibacter diazotrophicus

Class: Pyrimidine metabolism. Proteins placed by automatic annotation (unreviewed entries).

Sub-pathway: UDP from UMP (UMPK route)
Step 1 of 1: UMP kinase (EC 2.7.4.22). Genes: pyrH (DXT99_11305, A0A3D8LEA2)
  UMP + ATP = UDP + ADP [RHEA:24400]

Sub-pathway: CTP from UDP
Step 2 of 2: CTP synthase (glutamine hydrolyzing) (EC 6.3.4.2). Genes: DXT99_23440 (A0A3D8L380)
  UTP + L-glutamine + ATP + H2O = CTP + L-glutamate + ADP + phosphate + 2 H(+) [RHEA:26426]
Step 2 of 2: CTP synthase (glutamine hydrolyzing) (EC 6.3.4.2). Genes: pyrG (DXT99_04135, A0A3D8LG21)
  UTP + L-glutamine + ATP + H2O = CTP + L-glutamate + ADP + phosphate + 2 H(+) [RHEA:26426]
  UTP + NH4(+) + ATP = CTP + ADP + phosphate + 2 H(+) [RHEA:16597]
  L-glutamine + H2O = L-glutamate + NH4(+) [RHEA:15889]
